A KEGG organism pathway
Organism: Rubrobacter tropicus (Prokaryotes > Bacteria > Actinomycetota > Rubrobacter)
Derived from the reference map by orthology, which does not show that the pathway is active here.

## Genes
* GBA63_05340: hypothetical protein [K01448; EC 3.5.1.28]

The pathway described above: Cationic antimicrobial peptide (CAMP) resistance - Rubrobacter tropicus
KEGG pathway rub01503
Class: Human Diseases > Drug resistance: antimicrobial
